# Lipid metabolism > glycerolipid biosynthesis > phosphatidylserine > base-exchange pathway

Organism: Solanum tuberosum
Source: MapMan bin assignment (PLAZA 5.0)

Lipid metabolism > glycerolipid biosynthesis > phosphatidylserine > base-exchange pathway > base-exchange-type phosphatidylserine synthase (1):
- LOC102596511 (CDP-diacylglycerol--serine O-phosphatidyltransferase 1-like)

Identifier: 5.2.6.1
Parent bin: Lipid metabolism > glycerolipid biosynthesis > phosphatidylserine
Child terms with annotated genes: Lipid metabolism > glycerolipid biosynthesis > phosphatidylserine > base-exchange pathway > base-exchange-type phosphatidylserine synthase (1)
